Pathway: Teichoic acid biosynthesis - Sphingomonas taxi
KEGG pathway stax00552
Organism: Sphingomonas taxi (Prokaryotes > Bacteria > Alphaproteobacteria > Sphingomonas)
The steps and any description are KEGG's general ones. This genome's genes are matched to them by orthology.
Class: Metabolism > Glycan biosynthesis and metabolism

Teichoic acids (TAs) are a class of cell surface glycopolymers found in the cell wall of Gram-positive bacteria. They are anionic polymers consisting of glycerol phosphate (GroP) or ribitol phosphate (RboP) repeat units linked by phosphodiester bonds. There are two types of teichoic acids: wall teichoic acid (WTA), which is attached to peptidoglycan by a disaccharide linkage unit, and lipoteichoic acid (LTA), which is attached to the plasma membrane by the Glc-DAG anchor. The repat units of both WTA and LTA may further be modified by glycosyl residues and/or D-alanine esters, generating structural variations.

## Reactions
di-trans,poly-cis-Undecaprenyl diphosphate => di-trans,poly-cis-Undecaprenyl phosphate. di-trans,poly-cis-Undecaprenyl diphosphate + H2O <=> di-trans,poly-cis-Undecaprenyl phosphate + Orthophosphate (R05627, EC 3.6.1.27). Catalysed by undecaprenyl-diphosphatase: MC45_17425.

## Compounds on the reference map, across all species
UDP-N-acetyl-alpha-D-glucosamine; Choline; D-Alanine; CDP-choline; Phosphatidylglycerol; CDP-glycerol; Choline phosphate; 1,2-Diacyl-sn-glycerol; CDP-ribitol; di-trans,poly-cis-Undecaprenyl diphosphate; UDP-2-acetamido-4-dehydro-2,6-dideoxyglucose; di-trans,poly-cis-Undecaprenyl phosphate; N-Acetyl-beta-D-mannosaminyl-(1->4)-N-acetyl-alpha-D-glucosaminyl-diphospho-ditrans,octacis-undecaprenol; UDP-D-glucose; UDP-D-galactose; UDP-N-acetyl-D-glucosamine; UDP-N-acetyl-D-galactosamine; UDP-N-acetyl-D-mannosamine; beta-GlcNAc-P-undecaprenol; N-Acetyl-alpha-D-glucosaminyl-diphospho-ditrans,octacis-undecaprenol; 4-O-[(2R)-1-Glycerophospho]-N-acetyl-beta-D-mannosaminyl-(1->4)-N-acetyl-alpha-D-glucosaminyl-diphospho-ditrans,octacis-undecaprenol; PolyGroP-WTA; alpha-Glycosylated WTA; Und-PP-GlcNAc-ManNAc-GroP-RboP; PolyRboP-WTA; beta-Glycosylated WTA; (Ala)1 (Glc)1 (GlcNAc)1 (Gro)1 (ManNAc)1 (Rib-ol)2 (*)1 (P)3 (PP-Und)1; (GlcNAc)1 (Gro)2 (ManNAc)1 (P)2 (PP-Und)1; (GlcNAc)1 (Gro)2 (ManNAc)1 (Rib-ol)1 (*)1 (P)3 (PP-Und)1; alpha-O-GlcNAcylated WTA; (Ala)1 (GlcNAc)2 (Gro)2 (ManNAc)1 (Rib-ol)1 (*)1 (P)3 (PP-Und)1; beta-O-GlcNAcylated WTA; (Ala)1 (GlcNAc)2 (Gro)2 (ManNAc)1 (Rib-ol)1 (*)1 (P)3 (PP-Und)1; (GlcNAc)2 (Gro)2 (ManNAc)1 (Rib-ol)1 (*)1 (P)3 (PP-Und)1; (Ala)1 (GlcNAc)2 (Gro)2 (ManNAc)1 (Rib-ol)1 (*)1 (P)3 (PP-Und)1; (Ala)1 (Glc)1 (GlcNAc)1 (Gro)2 (ManNAc)1 (*)1 (P)2 (PP-Und)1; beta-Glc-DAG; Glc2-DAG; GroP-Glc2DAG; Polyglycerolphosphate lipoteichoic acid; (DAG)1 (Glc)2 (GlcNAc)1 (Gro)2 (*)1 (P)2; (Ala)1 (DAG)1 (Glc)2 (GlcNAc)1 (Gro)2 (*)1 (P)2; alpha-Glc-DAG; GalGlc-DAG; GroP-Gal-Glc-DAG; Polyglycerolphosphate lipoteichoic acid; Und-P-Gal; (DAG)1 (Gal)2 (Glc)1 (Gro)2 (*)1 (P)2; (Ala)1 (DAG)1 (Gal)2 (Glc)1 (Gro)2 (*)1 (P)2; UDP-AATGal; (FucNAc4N)1 (PP-Und)1; (FucNAc4N)1 (Glc)1 (PP-Und)1; (FucNAc4N)1 (Glc)1 (Rib-ol)1 (P)1 (PP-Und)1; (FucNAc4N)1 (GalNAc)1 (Glc)1 (Rib-ol)1 (P)1 (PP-Und)1; (FucNAc4N)1 (GalNAc)2 (Glc)1 (Rib-ol)1 (P)1 (PP-Und)1; (Cho)1 (FucNAc4N)1 (GalNAc)2 (Glc)1 (Rib-ol)1 (P)2 (PP-Und)1; (Cho)2 (FucNAc4N)1 (GalNAc)2 (Glc)1 (Rib-ol)1 (P)3 (PP-Und)1; (Cho)4 (FucNAc4N)2 (GalNAc)4 (Glc)2 (Rib-ol)2 (*)1 (P)6 (PP-Und)1; (Cho)4 (DAG)1 (FucNAc4N)2 (GalNAc)4 (Glc)3 (Rib-ol)2 (*)1 (P)6

## Related pathways
Glycerolipid metabolism; Terpenoid backbone biosynthesis
